Beta-alanine metabolism in Paeniclostridium sordellii W2975
Subsystem of AGORA2 Paeniclostridium sordellii W2975, a genome-scale metabolic model of Paeniclostridium sordellii W2975, version 2.01. It holds 3 reactions and 1 gene.
Reactions are grouped by the subsystem they have in other AGORA2 strains.

reaction | equation | compartment | EC | gene rule | PMID
ABUTD: Aminobutyraldehyde Dehydrogenase | 4-Aminobutanal + H2O + NAD+ => 4-Aminobutanoate + 2 H+ + NADH | cytoplasm | 1.2.1.-, 1.2.1.19, 1.2.1.3 | Paeniclostridium_sordellii_W2975__.RAST.CDS.1301 | -
ABUTR: 4-Aminobutyraldehyde:nad[c]+ oxidoreductase | 4-Aminobutanal + H2O + NADP+ <=> 4-Aminobutanoate + 2 H+ + NADPH | cytoplasm | 1.2.1.3 | Paeniclostridium_sordellii_W2975__.RAST.CDS.1301 | -
BAMPPALDOX: Beta-Aminopropion Aldehyde:NAD+ Oxidoreductase | beta-Aminopropion aldehyde + H2O + NAD+ => beta-alanine + 2 H+ + NADH | cytoplasm | - | Paeniclostridium_sordellii_W2975__.RAST.CDS.1301 | -